D-ribose degradation in Jeotgalibaca porci

Class: Carbohydrate metabolism. Proteins placed by automatic annotation (unreviewed entries).

Sub-pathway: D-ribose 5-phosphate from beta-D-ribopyranose
Step 1 of 2: D-ribose pyranase (EC 5.4.99.62). Genes: rbsD (G7058_06370, A0A6G7WHF8)
  beta-D-ribopyranose = beta-D-ribofuranose [RHEA:25432]
Step 2 of 2: ribokinase (EC 2.7.1.15). Genes: rbsK (G7058_06365, A0A6G7WHF3)
  D-ribose + ATP = D-ribose 5-phosphate + ADP + H(+) [RHEA:13697]
